A KEGG organism pathway
Organism: Runella rosea (Prokaryotes > Bacteria > Bacteroidota > Runella)
Genes are placed on KEGG's reference pathway by orthology. The organism may not use every step.

## Reactions
L-Tyrosine => L-Tyrosyl-tRNA(Tyr). ATP + L-Tyrosine + tRNA(Tyr) <=> AMP + Diphosphate + L-Tyrosyl-tRNA(Tyr) (R02918, EC 6.1.1.1). Catalysed by tyrosyl-tRNA synthetase: DR864_25735.
L-Alanine => L-Alanyl-tRNA. ATP + L-Alanine + tRNA(Ala) <=> AMP + Diphosphate + L-Alanyl-tRNA (R03038, EC 6.1.1.7). Catalysed by alanyl-tRNA synthetase: DR864_14975.
L-Arginine => L-Arginyl-tRNA(Arg). ATP + L-Arginine + tRNA(Arg) <=> AMP + Diphosphate + L-Arginyl-tRNA(Arg) (R03646, EC 6.1.1.19). Catalysed by arginyl-tRNA synthetase: DR864_19745.
L-Asparagine => L-Asparaginyl-tRNA(Asn). ATP + L-Asparagine + tRNA(Asn) <=> AMP + Diphosphate + L-Asparaginyl-tRNA(Asn) (R03648, EC 6.1.1.22). Catalysed by asparaginyl-tRNA synthetase: DR864_17705.
L-Asparaginyl-tRNA(Asn) => L-Aspartyl-tRNA(Asn). L-Asparaginyl-tRNA(Asn) + L-Glutamate + Orthophosphate + ADP <=> L-Aspartyl-tRNA(Asn) + L-Glutamine + ATP + H2O (R04212, EC 6.3.5.6). Catalysed by aspartyl-tRNA(Asn)/glutamyl-tRNA(Gln) amidotransferase subunit A: gatA (DR864_10540); aspartyl-tRNA(Asn)/glutamyl-tRNA(Gln) amidotransferase subunit B: gatB (DR864_20435); aspartyl-tRNA(Asn)/glutamyl-tRNA(Gln) amidotransferase subunit C: DR864_16480.
L-Cysteine => L-Cysteinyl-tRNA(Cys). ATP + L-Cysteine + tRNA(Cys) <=> AMP + Diphosphate + L-Cysteinyl-tRNA(Cys) (R03650, EC 6.1.1.16). Catalysed by cysteinyl-tRNA synthetase: DR864_18170.
L-Glutamine => Glutaminyl-tRNA. ATP + L-Glutamine + tRNA(Gln) <=> AMP + Diphosphate + Glutaminyl-tRNA (R03652, EC 6.1.1.18). Catalysed by glutaminyl-tRNA synthetase: DR864_27705.
Glutaminyl-tRNA => L-Glutamyl-tRNA(Gln). Glutaminyl-tRNA + L-Glutamate + Orthophosphate + ADP <=> L-Glutamyl-tRNA(Gln) + L-Glutamine + ATP + H2O (R03905, EC 6.3.5.7). Catalysed by aspartyl-tRNA(Asn)/glutamyl-tRNA(Gln) amidotransferase subunit A: gatA; aspartyl-tRNA(Asn)/glutamyl-tRNA(Gln) amidotransferase subunit B: gatB; aspartyl-tRNA(Asn)/glutamyl-tRNA(Gln) amidotransferase subunit C: DR864_16480.
Glycine => Glycyl-tRNA(Gly). ATP + Glycine + tRNA(Gly) <=> AMP + Diphosphate + Glycyl-tRNA(Gly) (R03654, EC 6.1.1.14). Catalysed by glycyl-tRNA synthetase: DR864_09710.
L-Histidine => L-Histidyl-tRNA(His). ATP + L-Histidine + tRNA(His) <=> AMP + Diphosphate + L-Histidyl-tRNA(His) (R03655, EC 6.1.1.21). Catalysed by histidyl-tRNA synthetase: DR864_07295.
L-Isoleucine => L-Isoleucyl-tRNA(Ile). ATP + L-Isoleucine + tRNA(Ile) <=> AMP + Diphosphate + L-Isoleucyl-tRNA(Ile) (R03656, EC 6.1.1.5). Catalysed by isoleucyl-tRNA synthetase: DR864_19255.
L-Leucine => L-Leucyl-tRNA. ATP + L-Leucine + tRNA(Leu) <=> AMP + Diphosphate + L-Leucyl-tRNA (R03657, EC 6.1.1.4). Catalysed by leucyl-tRNA synthetase: DR864_07410.
L-Lysine => L-Lysyl-tRNA. ATP + L-Lysine + tRNA(Lys) <=> AMP + Diphosphate + L-Lysyl-tRNA (R03658, EC 6.1.1.6). Catalysed by lysyl-tRNA synthetase, class II: lysS (DR864_16880).
L-Methionine => L-Methionyl-tRNA. ATP + L-Methionine + tRNA(Met) <=> AMP + Diphosphate + L-Methionyl-tRNA (R03659, EC 6.1.1.10). Catalysed by methionyl-tRNA synthetase: DR864_24185.
L-Methionyl-tRNA + 10-Formyltetrahydrofolate <=> Tetrahydrofolate + N-Formylmethionyl-tRNA (R03940, EC 2.1.2.9). Catalysed by methionyl-tRNA formyltransferase: DR864_25145.
L-Phenylalanine => L-Phenylalanyl-tRNA(Phe). ATP + L-Phenylalanine + tRNA(Phe) <=> AMP + Diphosphate + L-Phenylalanyl-tRNA(Phe) (R03660, EC 6.1.1.20). Catalysed by phenylalanyl-tRNA synthetase alpha chain: DR864_19765; phenylalanyl-tRNA synthetase beta chain: DR864_19160.
L-Proline => L-Prolyl-tRNA(Pro). ATP + L-Proline + tRNA(Pro) <=> AMP + Diphosphate + L-Prolyl-tRNA(Pro) (R03661, EC 6.1.1.15). Catalysed by prolyl-tRNA synthetase: DR864_02135.
L-Serine => L-Seryl-tRNA(Ser). ATP + L-Serine + tRNA(Ser) <=> AMP + Diphosphate + L-Seryl-tRNA(Ser) (R03662, EC 6.1.1.11). Catalysed by seryl-tRNA synthetase: DR864_14370.
L-Threonine => L-Threonyl-tRNA(Thr). ATP + L-Threonine + tRNA(Thr) <=> AMP + Diphosphate + L-Threonyl-tRNA(Thr) (R03663, EC 6.1.1.3). Catalysed by threonyl-tRNA synthetase: DR864_03930.
L-Tryptophan => L-Tryptophanyl-tRNA(Trp). ATP + L-Tryptophan + tRNA(Trp) <=> AMP + Diphosphate + L-Tryptophanyl-tRNA(Trp) (R03664, EC 6.1.1.2). Catalysed by tryptophanyl-tRNA synthetase: trpS (DR864_04540).
L-Valine => L-Valyl-tRNA(Val). ATP + L-Valine + tRNA(Val) <=> AMP + Diphosphate + L-Valyl-tRNA(Val) (R03665, EC 6.1.1.9). Catalysed by valyl-tRNA synthetase: DR864_07165.
L-Aspartate => L-Aspartyl-tRNA(Asp). tRNA(Asp) + L-Aspartate + ATP <=> L-Aspartyl-tRNA(Asp) + Diphosphate + AMP (R05577, EC 6.1.1.12). Catalysed by aspartyl-tRNA synthetase: DR864_02180.
L-Glutamate => L-Glutamyl-tRNA(Glu). tRNA(Glu) + L-Glutamate + ATP <=> L-Glutamyl-tRNA(Glu) + Diphosphate + AMP (R05578, EC 6.1.1.17). Catalysed by glutamyl-tRNA synthetase: DR864_20270.
L-Serine => L-Seryl-tRNA(Sec). ATP + L-Serine + tRNA(Sec) <=> AMP + Diphosphate + L-Seryl-tRNA(Sec) (R08218, EC 6.1.1.11). Catalysed by seryl-tRNA synthetase: DR864_14370.

## Other genes on the map
DR864_24440: tRNA-Ala [K14218]
DR864_27885: tRNA-Ala [K14218]
DR864_03690: tRNA-Arg [K14219]
DR864_14280: tRNA-Arg [K14219]
DR864_23995: tRNA-Arg [K14219]
DR864_26015: tRNA-Arg [K14219]
DR864_12885: tRNA-Asn [K14220]
DR864_02635: tRNA-Asp [K14221]
DR864_02640: tRNA-Asp [K14221]
DR864_10860: tRNA-Cys [K14222]
DR864_01030: tRNA-Gln [K14223]
DR864_09090: tRNA-Glu [K14224]
DR864_01265: tRNA-Gly [K14225]
DR864_17960: tRNA-Gly [K14225]
DR864_27930: tRNA-Gly [K14225]
DR864_08485: tRNA-His [K14226]
DR864_24435: tRNA-Ile [K14227]
DR864_01270: tRNA-Leu [K14228]
DR864_07820: tRNA-Leu [K14228]
DR864_14980: tRNA-Leu [K14228]
DR864_22410: tRNA-Leu [K14228]
DR864_28070: tRNA-Leu [K14228]
DR864_27155: tRNA-Lys [K14229]
DR864_04200: tRNA-Met [K14230]
DR864_09465: tRNA-Met [K14230]
DR864_09555: tRNA-Met [K14230]
DR864_17515: tRNA-Met [K14230]
DR864_27445: tRNA-Phe [K14231]
DR864_00640: tRNA-Pro [K14232]
DR864_09080: tRNA-Pro [K14232]
DR864_24455: tRNA-Pro [K14232]
DR864_00635: tRNA-Ser [K14233]
DR864_04880: tRNA-Ser [K14233]
DR864_09150: tRNA-Ser [K14233]
DR864_03570: tRNA-Thr [K14234]
DR864_03575: tRNA-Thr [K14234]
DR864_15120: tRNA-Thr [K14234]
DR864_17965: tRNA-Thr [K14234]
DR864_17985: tRNA-Trp [K14235]
DR864_17955: tRNA-Tyr [K14236]
DR864_01150: tRNA-Val [K14237]
DR864_27920: tRNA-Val [K14237]
DR864_27925: tRNA-Val [K14237]

Name of this pathway: Aminoacyl-tRNA biosynthesis - Runella rosea
KEGG pathway run00970
Class: Genetic Information Processing > Translation
